Organism: Vaccinium macrocarpon
Source: MapMan bin assignment (PLAZA 5.0)

Genes assigned to this bin (1):
- vmacro20587

MapMan bin: Protein modification > targeting peptide maturation > endomembrane system > gamma secretase complex > component NCT
Identifier: 18.11.1.5.2
Parent bin: Protein modification > targeting peptide maturation > endomembrane system > gamma secretase complex
